Organism: Acidilutibacter cellobiosedens. Proteins placed by automatic annotation (unreviewed entries).

Sub-pathway: D-glyceraldehyde 3-phosphate and acetaldehyde from 2-deoxy-alpha-D-ribose 1-phosphate
Step 2 of 2: deoxyribose-phosphate aldolase (EC 4.1.2.4). Genes: deoC (EQM13_07865, A0A410QC48), deoC (EQM13_15235, A0A410QFW8), deoC (EQM13_11125, A0A410QHJ9)
  2-deoxy-D-ribose 5-phosphate = D-glyceraldehyde 3-phosphate + acetaldehyde [RHEA:12821]

Pathway: 2-deoxy-D-ribose 1-phosphate degradation (carbohydrate degradation) in Acidilutibacter cellobiosedens.
